CMP-3-deoxy-D-manno-octulosonate biosynthesis in Candidatus Vecturithrix granuli

Class: Nucleotide-sugar biosynthesis. Proteins placed by automatic annotation (unreviewed entries).

Sub-pathway: CMP-3-deoxy-D-manno-octulosonate from 3-deoxy-D-manno-octulosonate and CTP
Step 1 of 1: 3-deoxy-manno-octulosonate cytidylyltransferase (EC 2.7.7.38). Genes: kdsB (U27_02996, A0A081BUM9), kdsB (U27_05017, A0A081C0D9)
  3-deoxy-alpha-D-manno-oct-2-ulosonate + CTP = CMP-3-deoxy-beta-D-manno-octulosonate + diphosphate [RHEA:23448]
